# Uhmk1
Organism: Mus musculus (translated from human by orthology)
Evidence: text mining, prediction, high-throughput screens or automatic expansion of pathway diagrams; not curated as such by hand
Identifier: P97343
Protein name: Serine/threonine-protein kinase Kist

Text-mined or predicted regulation:
1. Foxm1 induces transcription of Uhmk1 [GEREDB; PMID 17984092]
2. Gabpa (GA-binding protein alpha chain) represses transcription of Uhmk1 [ExTRI, GEREDB; PMID 17726090]
3. Pax5 (Paired box protein Pax-5) induces transcription of Uhmk1 [ExTRI; PMID 9722295]
4. Transcription factors without a cited paper, each regulates transcription of Uhmk1: Ctcf, Egr1, Ets1, Gata2, Sox2, Stat1 [PAZAR, DoRothEA confidence D]